D-gluconate degradation in Lodderomyces metapsilosis

Class: Carbohydrate acid metabolism. Proteins placed by automatic annotation (unreviewed entries).

Member: gluconokinase (EC 2.7.1.12). Genes: I9W82_004684 (A0A8H8DAT2)
  D-gluconate + ATP = 6-phospho-D-gluconate + ADP + H(+) [RHEA:19433]
